# Protein biosynthesis > translation initiation > mRNA loading > RNA-cap-binding factor (4EHP)

Organism: Petunia axillaris
Source: MapMan bin assignment (PLAZA 5.0)

Genes assigned to this bin (2):
- Peaxi162Scf00463g00121
- Peaxi162Scf00249g00716

Identifier: 17.4.2.6
Parent bin: Protein biosynthesis > translation initiation > mRNA loading
